Methylamine degradation in Tepidiforma thermophila

Class: One-carbon metabolism. Proteins placed by automatic annotation (unreviewed entries).

Other members. Genes: A9A59_0100 (A0A2A9HAD1)
